# D-Amino acid metabolism - Burkholderia pyrrocinia
KEGG pathway bpyr00470
Organism: Burkholderia pyrrocinia (Prokaryotes > Bacteria > Betaproteobacteria > Burkholderia)
Genes are placed on KEGG's reference pathway by orthology. The organism may not use every step.
Class: Metabolism > Metabolism of other amino acids

Hydroxyproline degradation, trans-4-hydroxy-L-proline => 2-oxoglutarate (module M00948, complete in this genome):
1) Hydroxyproline <=> cis-4-Hydroxy-D-proline (R03296, EC 5.1.1.8). Catalysed by 4-hydroxyproline epimerase: ABD05_29815.
2) cis-4-Hydroxy-D-proline => 1-Pyrroline-4-hydroxy-2-carboxylate. cis-4-Hydroxy-D-proline + Acceptor <=> 1-Pyrroline-4-hydroxy-2-carboxylate + Reduced acceptor (R11428, EC 1.5.99.-). Catalysed by D-hydroxyproline dehydrogenase subunit beta: ABD05_29810; D-hydroxyproline dehydrogenase subunit alpha: ABD05_29800; D-hydroxyproline dehydrogenase subunit gamma: ABD05_29805.
3) 1-Pyrroline-4-hydroxy-2-carboxylate => 2,5-Dioxopentanoate. 1-Pyrroline-4-hydroxy-2-carboxylate + H2O <=> 2,5-Dioxopentanoate + Ammonia (R02280, EC 3.5.4.22). Catalysed by 1-pyrroline-4-hydroxy-2-carboxylate deaminase: ABD05_29825.
4) 2,5-Dioxopentanoate => 2-Oxoglutarate. 2,5-Dioxopentanoate + NADP+ + H2O <=> 2-Oxoglutarate + NADPH + H+ (R00264, EC 1.2.1.26). Catalysed by 2,5-dioxopentanoate dehydrogenase: ABD05_22980, ABD05_29835.

D-Arginine racemization, D-arginine => L-arginine (module M00947, partly present):
1) D-Arginine => 5-Guanidino-2-oxopentanoate. Reaction R11018. No gene is listed for this step.
2) 5-Guanidino-2-oxopentanoate => L-Arginine. 5-Guanidino-2-oxopentanoate + NADH + H+ + Ammonia <=> L-Arginine + NAD+ + H2O (R11031, EC 1.4.1.25). Catalysed by L-arginine dehydrogenase: ABD05_09845. Alternatively: 5-Guanidino-2-oxopentanoate + NADPH + H+ + Ammonia <=> L-Arginine + NADP+ + H2O (R11032, EC 1.4.1.25). Catalysed by L-arginine dehydrogenase: ABD05_09845.

Further reactions:
* D-Ornithine <=> 5-Amino-2-oxopentanoic acid. D-Ornithine + 2-Oxo acid <=> 5-Amino-2-oxopentanoic acid + D-Amino acid (R02459, EC 2.6.1.21). Catalysed by D-alanine transaminase: ABD05_04495.
* D-Arginine <=> 5-Guanidino-2-oxopentanoate. D-Arginine + 2-Oxo acid <=> 5-Guanidino-2-oxopentanoate + D-Amino acid (R02924, EC 2.6.1.21). Catalysed by D-alanine transaminase: ABD05_04495.
* L-Arginine <=> D-Arginine (R00567, EC 5.1.1.10). Catalysed by amino-acid racemase: ABD05_00630.
* L-Alanine <=> D-Alanine (R00401, EC 5.1.1.1). Catalysed by alanine racemase: ABD05_00095, ABD05_30145.
* D-Alanine <=> Pyruvate. D-Alanine + 2-Oxoglutarate <=> Pyruvate + D-Glutamate (R01148, EC 2.6.1.21). Catalysed by D-alanine transaminase: ABD05_04495.
* D-Alanine => D-Alanyl-D-alanine. ATP + 2 D-Alanine <=> ADP + Orthophosphate + D-Alanyl-D-alanine (R01150, EC 6.3.2.4). Catalysed by D-alanine-D-alanine ligase: ABD05_08400, ABD05_21040.
* D-Alanine <=> Pyruvate. D-Amino acid + Pyruvate <=> 2-Oxo acid + D-Alanine (R01344, EC 2.6.1.21). Catalysed by D-alanine transaminase: ABD05_04495.
* L-Aspartate <=> D-Aspartate (R00491, EC 5.1.1.13). Catalysed by aspartate racemase: ABD05_34155.
* L-Glutamine <=> D-Glutamine (R00579, EC 5.1.1.10). Catalysed by amino-acid racemase: ABD05_00630.
* D-Glutamine => D-Glutamate. D-Glutamine + H2O <=> D-Glutamate + Ammonia (R01579, EC 3.5.1.2). Catalysed by glutaminase: ABD05_24575.
* D-Glutamate => UDP-N-acetylmuramoyl-L-alanyl-D-glutamate. ATP + UDP-N-acetylmuramoyl-L-alanine + D-Glutamate <=> ADP + Orthophosphate + UDP-N-acetylmuramoyl-L-alanyl-D-glutamate (R02783, EC 6.3.2.9). Catalysed by UDP-N-acetylmuramoylalanine--D-glutamate ligase: ABD05_08380.
* L-Glutamate <=> D-Glutamate (R00260, EC 5.1.1.3). Catalysed by glutamate racemase: ABD05_00990.
* L-Serine <=> D-Serine (R00589, EC 5.1.1.10). Catalysed by amino-acid racemase: ABD05_00630.
* D-Serine <=> Pyruvate. D-Serine <=> Pyruvate + Ammonia (R00221, EC 4.3.1.18). Catalysed by D-serine dehydratase: ABD05_27525.
* L-Ornithine <=> D-Ornithine (R00672, EC 5.1.1.10, 5.1.1.12). Catalysed by ornithine racemase: ABD05_21025; amino-acid racemase: ABD05_00630.
* D-Phenylalanine => Phenylpyruvate. D-Phenylalanine + H2O + Quinone <=> Phenylpyruvate + Ammonia + Hydroquinone (R01374, EC 1.4.5.1). Catalysed by D-amino-acid dehydrogenase: ABD05_07690, ABD05_10935, ABD05_31605.
* D-Phenylalanine <=> Phenylpyruvate. D-Phenylalanine + 2-Oxoglutarate <=> Phenylpyruvate + D-Glutamate (R01582, EC 2.6.1.21). Catalysed by D-alanine transaminase: ABD05_04495.
* L-Cysteine <=> D-Cysteine (R00903, EC 5.1.1.10). Catalysed by amino-acid racemase: ABD05_00630.
* L-Proline <=> D-Proline (R01255, EC 5.1.1.4). Catalysed by proline racemase: ABD05_28710.
* LL-2,6-Diaminoheptanedioate <=> meso-2,6-Diaminoheptanedioate (R02735, EC 5.1.1.7). Catalysed by diaminopimelate epimerase: ABD05_05465, ABD05_21880.
* meso-2,6-Diaminoheptanedioate => L-Lysine. meso-2,6-Diaminoheptanedioate <=> L-Lysine + CO2 (R00451, EC 4.1.1.20). Catalysed by diaminopimelate decarboxylase: ABD05_25305, ABD05_30860, ABD05_33770.
* L-Lysine <=> D-Lysine (R00460, EC 5.1.1.10). Catalysed by amino-acid racemase: ABD05_00630.
* D-Lysine => 6-Amino-2-oxohexanoate. D-Lysine + 2-Oxo acid <=> 6-Amino-2-oxohexanoate + D-Amino acid (R02851, EC 2.6.1.21). Catalysed by D-alanine transaminase: ABD05_04495.

Modules complete in this genome:
* Hydroxyproline degradation, trans-4-hydroxy-L-proline => 2-oxoglutarate (M00948)
